Benzoate degradation - Pseudochrobactrum sp. XF203
KEGG pathway psxf00362
Organism: Pseudochrobactrum sp. XF203 (Prokaryotes > Bacteria > Alphaproteobacteria > Pseudochrobactrum)
Projected from a reference pathway through KEGG orthologs, so not all of it need apply to this organism.
Class: Metabolism > Xenobiotics biodegradation and metabolism

Reactions
- Cyclohexane-1-carboxylate => trans-4-Hydroxycyclohexanecarboxylate. Cyclohexane-1-carboxylate + 2 Reduced ferredoxin + Oxygen + 2 H+ <=> trans-4-Hydroxycyclohexanecarboxylate + 2 Oxidized ferredoxin + H2O (R13327, EC 1.14.15.40). Catalysed by ferredoxin, 2Fe-2S: LDL70_00835, LDL70_08260.
- 3-Oxoadipyl-CoA => Succinyl-CoA + Acetyl-CoA. Succinyl-CoA + Acetyl-CoA <=> CoA + 3-Oxoadipyl-CoA (R00829, EC 2.3.1.174). Catalysed by 3-oxoadipyl-CoA thiolase: pcaF (LDL70_15780).
- 4-Hydroxybenzoyl-CoA => 4-Hydroxybenzoate. 4-Hydroxybenzoyl-CoA + H2O <=> 4-Hydroxybenzoate + CoA (R01301, EC 3.1.2.23). Catalysed by 4-hydroxybenzoyl-CoA thioesterase: LDL70_15765.
- 3-Hydroxypimeloyl-CoA => 3-Oxopimeloyl-CoA. 3-Hydroxypimeloyl-CoA + NAD+ <=> 3-Oxopimeloyl-CoA + NADH + H+ (R05305, EC 1.1.1.35). Catalysed by 3-hydroxyacyl-CoA dehydrogenase / enoyl-CoA hydratase / 3-hydroxybutyryl-CoA epimerase: LDL70_02640; 3-hydroxyacyl-CoA dehydrogenase: LDL70_15775.
- Glutaryl-CoA => Crotonoyl-CoA. Glutaryl-CoA + Electron-transferring flavoprotein <=> Crotonoyl-CoA + Reduced electron-transferring flavoprotein + CO2 (R02488, EC 1.3.8.6). Catalysed by glutaryl-CoA dehydrogenase: LDL70_16400.
- Crotonoyl-CoA => (S)-3-Hydroxybutanoyl-CoA. (S)-3-Hydroxybutanoyl-CoA <=> Crotonoyl-CoA + H2O (R03026, EC 4.2.1.17). Catalysed by enoyl-CoA hydratase: LDL70_01485, LDL70_15730; 3-hydroxyacyl-CoA dehydrogenase / enoyl-CoA hydratase / 3-hydroxybutyryl-CoA epimerase: LDL70_02640.
- (S)-3-Hydroxybutanoyl-CoA => Acetoacetyl-CoA. (S)-3-Hydroxybutanoyl-CoA + NADP+ <=> Acetoacetyl-CoA + NADPH + H+ (R01976, EC 1.1.1.157). Catalysed by 3-hydroxybutyryl-CoA dehydrogenase: LDL70_14405.
- Acetoacetyl-CoA => Acetyl-CoA. 2 Acetyl-CoA <=> CoA + Acetoacetyl-CoA (R00238, EC 2.3.1.9). Catalysed by acetyl-CoA C-acetyltransferase: LDL70_01465, LDL70_02635, LDL70_13500.
